EMBL GEMs Marinomonas posidonica IVIA Po 181: Alternate Carbon Metabolism
Organism: Marinomonas posidonica IVIA Po 181
82 reactions and 82 genes.
The model file names no subsystems; reactions are grouped by the subsystem or pathway that their identifiers have in BiGG, VMH, KEGG or MetaCyc, so a group may be only a fragment of its pathway.

1. 2-dehydro-D-gluconate reductase (NADH)
   H+ + NADH + 2-Dehydro-D-gluconate → D-Gluconate + NAD+  (cytosol)
   Genes: WP_013797457.1

2. 2-dehydro-D-gluconate reductase (NADPH), EC 1.1.1.215
   H+ + NADPH + 2-Dehydro-D-gluconate → D-Gluconate + NADP+  (cytosol)
   Genes: WP_013797457.1

3. Arabinose-5-phosphate isomerase, EC 5.3.1.13
   D-Ribulose 5-phosphate ⇌ D-Arabinose 5-phosphate  (cytosol)
   Genes: WP_013797227.1

4. Adenosine hydrolase, EC 3.2.2.8
   Adenosine + H2O → Adenine + D-Ribose  (cytosol)
   Genes: WP_013796756.1

5. Ribokinase, EC 2.7.1.15
   ATP + D-Ribose → ADP + H+ + Alpha-D-Ribose 5-phosphate  (cytosol)
   Genes: WP_013794799.1 or WP_013796757.1

6. Alcohol dehydrogenase (glycerol), EC 1.1.1.72
   D-Glyceraldehyde + H+ + NADH ⇌ Glycerol + NAD+  (cytosol)
   Genes: WP_013797439.1

7. Glycerol kinase, EC 2.7.1.30
   ATP + Glycerol → ADP + Glycerol 3-phosphate + H+  (cytosol)
   Genes: WP_013794914.1 or WP_013795552.1

8. Glycerol-3-phosphate dehydrogenase (NADP), EC 1.1.1.94
   Glycerol 3-phosphate + NADP+ ⇌ Dihydroxyacetone phosphate + H+ + NADPH  (cytosol)
   Genes: WP_013796378.1

9. Tagatose-bisphosphate aldolase, EC 4.1.2.40
   D-Tagatose 1,6-biphosphate ⇌ Dihydroxyacetone phosphate + Glyceraldehyde 3-phosphate  (cytosol)

10. 2-dehydro-3-deoxy-6-phosphogalactonate aldolase, EC 4.1.2.55
   2-Dehydro-3-deoxy-D-galactonate 6-phosphate ⇌ Glyceraldehyde 3-phosphate + Pyruvate  (cytosol)
   Genes: WP_013796438.1

11. Methylisocitrate lyase, EC 4.1.3.30
   Methylisocitrate ⇌ Pyruvate + Succinate  (cytosol)
   Genes: WP_013795662.1 or WP_013797386.1

12. Aldehyde dehydrogenase (phenylacetaldehyde, NAD), EC 1.2.1.5
   H2O + NAD+ + Phenylacetaldehyde ⇌ 2 H+ + NADH + Phenylacetic acid  (cytosol)
   Genes: WP_013796884.1 or WP_013797936.1

13. Aldehyde dehydrogenase (acetaldehyde, NAD), EC 1.2.1.5
   Acetaldehyde + H2O + NAD+ → Acetate + 2 H+ + NADH  (cytosol)
   Genes: WP_013795479.1 or WP_013796003.1 or WP_013797026.1 or WP_013797697.1 or WP_013797936.1 or WP_083815587.1

14. Aldehyde dehydrogenase (acetaldehyde, NADP), EC 1.2.1.5
   Acetaldehyde + H2O + NADP+ → Acetate + 2 H+ + NADPH  (cytosol)
   Genes: WP_013795479.1 or WP_013796003.1

15. Aldehyde dehydrogenase (propanal, NADP)
   H2O + NADP+ + Propanal → 2 H+ + NADPH + Propionate (n-C3:0)  (cytosol)
   Genes: WP_013795479.1

16. Acetate-CoA ligase (ADP-forming), EC 6.2.1.13
   ATP + CoA + Propionate (n-C3:0) → ADP + Phosphate + Propanoyl-CoA  (cytosol)
   Genes: WP_013795580.1

17. 2-methylcitrate synthase, EC 2.3.3.5
   H2O + Oxaloacetate + Propanoyl-CoA → 2-Methylcitrate + CoA + H+  (cytosol)
   Genes: WP_013797387.1

18. 2-methylcitrate dehydratase, EC 4.2.1.79
   2-Methylcitrate → Cis-2-Methylaconitate + H2O  (cytosol)
   Genes: WP_013797388.1

19. 2-methylisocitrate dehydratase, EC 4.2.1.99
   Cis-2-Methylaconitate + H2O ⇌ Methylisocitrate  (cytosol)
   Genes: WP_013796401.1

20. Phosphate acetyltransferase, EC 2.3.1.8
   Phosphate + Propanoyl-CoA → CoA + Propanoyl phosphate  (cytosol)
   Genes: WP_013796180.1

21. Propionate kinase, EC 2.7.2.15
   ADP + Propanoyl phosphate ⇌ ATP + Propionate (n-C3:0)  (cytosol)
   Genes: WP_013796181.1

22. Aldehyde dehydrogenase (butanal, NAD)
   Butanal + H2O + NAD+ → Butyrate (n-C4:0) + 2 H+ + NADH  (cytosol)
   Genes: WP_013797936.1

23. Allantoate amidohydrolase, EC 3.5.3.9
   Allantoate + 2 H+ + 2 H2O → CO2 + 2 Ammonium + (-)-Ureidoglycolate  (cytosol)
   Genes: WP_013797598.1

24. L-fucose isomerase, EC 5.3.1.3
   D Arabinose ⇌ D-Ribulose  (cytosol)
   Genes: WP_013795168.1

25. L-arabinose isomerase, EC 5.3.1.4
   L-Arabinose ⇌ L-Ribulose  (cytosol)

26. L-ribulokinase (L-ribulose), EC 2.7.1.16
   ATP + L-Ribulose → ADP + H+ + L-Ribulose 5-phosphate  (cytosol)

27. L-ribulose-phosphate 4-epimerase, EC 5.1.3.4
   L-Ribulose 5-phosphate ⇌ D-Xylulose 5-phosphate  (cytosol)
   Genes: WP_013795813.1

28. Arginine deiminase, EC 3.5.3.6
   L-Arginine + H2O → L-Citrulline + Ammonium  (cytosol)
   Genes: WP_013797777.1

29. 3,5-cyclic-nucleotide phosphodiesterase
   H2O + Cyclic diguanosine monophosphate → H+ + 5-Phosphoguanylyl(3->5)guanosine  (cytosol)
   Genes: WP_013795166.1 or WP_013795176.1 or WP_013795431.1 or WP_013795680.1 or WP_013796190.1 or WP_013796580.1 or WP_013797292.1 or WP_013797468.1

30. Cytidine hydrolase, EC 3.2.2.8
   Cytidine + H2O → Cytosine + D-Ribose  (cytosol)
   Genes: WP_013796756.1

31. Diacetylchitobiose-6-phosphate hydrolase
   Diacetylchitobiose-6-phosphate + H2O → N-Acetyl-D-glucosamine + N-Acetyl-D-glucosamine 6-phosphate  (cytosol)

32. N-acetylglucosamine-6-phosphate deacetylase, EC 3.5.1.25
   N-Acetyl-D-glucosamine 6-phosphate + H2O → Acetate + D-Glucosamine 6-phosphate  (cytosol)
   Genes: WP_013795629.1

33. Glucosamine-6-phosphate deaminase, EC 3.5.99.6
   D-Glucosamine 6-phosphate + H2O → D-Fructose 6-phosphate + Ammonium  (cytosol)
   Genes: WP_013795627.1

34. Sorbitol-6-phosphate dehydrogenase, EC 1.1.1.140
   NAD+ + D-Sorbitol 6-phosphate ⇌ D-Fructose 6-phosphate + H+ + NADH  (cytosol)
   Genes: WP_013795003.1

35. Formyl-CoA Transferase, EC 2.8.3.16
   Formyl-CoA + Oxalate ⇌ Formate + Oxalyl-CoA  (cytosol)
   Genes: WP_013795171.1

36. Fructose-1-phosphate kinase, EC 2.7.1.56
   ATP + D-Fructose 1-phosphate → ADP + D-Fructose 1,6-bisphosphate + H+  (cytosol)
   Genes: WP_013794606.1

37. Glycerol-2-phosphate phosphatase, EC 3.1.3.19
   Glycerol 2-phosphate + H2O → Glycerol + Phosphate  (cytosol)
   Genes: WP_013795124.1 or WP_013795416.1

38. Galactonate dehydratase, EC 4.2.1.6
   D-Galactonate → 2-Dehydro-3-deoxy-D-galactonate + H2O  (cytosol)
   Genes: WP_013794574.1 or WP_013796438.1

39. 2-dehydro-3-deoxygalactonokinase, EC 2.7.1.58
   2-Dehydro-3-deoxy-D-galactonate + ATP → 2-Dehydro-3-deoxy-D-galactonate 6-phosphate + ADP + H+  (cytosol)
   Genes: WP_013796439.1

40. A-galactosidase (melibiose), EC 3.2.1.22
   H2O + Melibiose → D-Galactose + D-Glucose  (cytosol)
   Genes: WP_013796442.1

41. Galactokinase, EC 2.7.1.6
   ATP + D-Galactose ⇌ ADP + Alpha-D-Galactose 1-phosphate + H+  (cytosol)

42. Xylose isomerase, EC 5.3.1.5
   D-Glucose ⇌ D-Fructose  (cytosol)
   Genes: WP_013796532.1

43. Hexokinase (D-fructose:ATP), EC 2.7.1.4
   ATP + D-Fructose → ADP + D-Fructose 6-phosphate + H+  (cytosol)
   Genes: WP_013797912.1

44. Galactitol-1-phosphate dehydrogenase, EC 1.1.1.251, 1.1.1.
   Galactitol 1-phosphate + NAD+ ⇌ H+ + NADH + D-Tagatose 6-phosphate  (cytosol)
   Genes: WP_013794575.1

45. Phosphofructokinase, EC 2.7.1.56
   ATP + D-Tagatose 6-phosphate → ADP + H+ + D-Tagatose 1,6-biphosphate  (cytosol)
   Genes: WP_013794606.1

46. Hexokinase (D-mannose:ATP), EC 2.7.1.7
   ATP + D-Mannose → ADP + H+ + D-Mannose 6-phosphate  (cytosol)

47. Phosphomannomutase, EC 5.4.2.8
   D-Mannose 1-phosphate ⇌ D-Mannose 6-phosphate  (cytosol)
   Genes: WP_013795033.1

48. Hydroxypyruvate reductase (NADH), EC 1.1.1.81
   H+ + Hydroxypyruvate + NADH → (R)-Glycerate + NAD+  (cytosol)
   Genes: WP_013795558.1 or WP_013795812.1 or WP_013796016.1 or WP_013796262.1 or WP_013796703.1 or WP_013797457.1

49. Tartronate semialdehyde reductase, EC 1.1.1.60
   2-Hydroxy-3-oxopropanoate + H+ + NADH ⇌ (R)-Glycerate + NAD+  (cytosol)
   Genes: WP_013797937.1

50. Hydroxypyruvate reductase (NADPH), EC 1.1.1.81
   H+ + Hydroxypyruvate + NADPH → (R)-Glycerate + NADP+  (cytosol)
   Genes: WP_013795812.1 or WP_013796016.1 or WP_013797457.1

51. Ketoinositol reductase
   Myo-Inositol + NADP+ ⇌ H+ + NADPH + 2-Inosose  (cytosol)
   Genes: WP_013796690.1 or WP_013796695.1

52. B-galactosidase, EC 3.2.1.23
   H2O + Lactose → D-Galactose + D-Glucose  (cytosol)
   Genes: WP_013796436.1

53. Lactaldehyde dehydrogenase, EC 1.2.1.22
   H2O + L-Lactaldehyde + NAD+ → 2 H+ + L-Lactate + NADH  (cytosol)
   Genes: WP_013794831.1 or WP_013796003.1 or WP_013797439.1 or WP_013797936.1

54. Lacaldehyde reductase (S-propane-1,2-diol forming), EC 1.1.1.77
   H+ + L-Lactaldehyde + NADH ⇌ (S)-Propane-1,2-diol + NAD+  (cytosol)
   Genes: WP_013794831.1 or WP_013795173.1

55. Mannonate oxidoreductase, EC 1.1.1.57
   D-Mannonate + NAD+ ⇌ D-Fructuronate + H+ + NADH  (cytosol)
   Genes: WP_013794579.1

56. Maltodextrin glucosidase (maltoheptaose), EC 3.2.1.20
   H2O + Maltoheptaose → D-Glucose + Maltohexaose  (cytosol)
   Genes: WP_013797907.1

57. Maltodextrin glucosidase (maltohexaose), EC 3.2.1.20
   H2O + Maltohexaose → D-Glucose + Maltopentaose  (cytosol)
   Genes: WP_013797907.1

58. Maltodextrin glucosidase (maltopentaose), EC 3.2.1.74
   H2O + Maltopentaose → D-Glucose + Maltotetraose  (cytosol)
   Genes: WP_013797907.1

59. Maltodextrin glucosidase (maltotetraose)
   H2O + Maltotetraose → D-Glucose + Maltotriose  (cytosol)
   Genes: WP_013797907.1

60. Maltodextrin glucosidase (maltotriose), EC 3.2.1.20
   H2O + Maltotriose → D-Glucose + Maltose  (cytosol)
   Genes: WP_013797907.1

61. Maltose trehalose isomerase, EC 5.4.99.16
   Trehalose ⇌ Maltose  (cytosol)
   Genes: WP_013796568.1

62. D-mannonate hydrolyase, EC 4.2.1.8
   D-Mannonate → 2-Dehydro-3-deoxy-D-gluconate + H2O  (cytosol)
   Genes: WP_013794580.1

63. 2-dehydro-3-deoxygluconokinase, EC 2.7.1.45
   2-Dehydro-3-deoxy-D-gluconate + ATP → 2-Dehydro-3-deoxy-D-gluconate 6-phosphate + ADP + H+  (cytosol)
   Genes: WP_013797456.1

64. Phosphoglycolate phosphatase, EC 3.1.3.18
   2-Phosphoglycolate + H2O → Glycolate + Phosphate  (cytosol)
   Genes: WP_013796029.1 or WP_013796252.1 or WP_013797315.1

65. Phosphoglucomutase, EC 5.4.2.5
   D-Glucose 1-phosphate ⇌ D-Glucose 6-phosphate  (cytosol)
   Genes: WP_013796342.1

66. Sucrose hydrolyzing enzyme, EC 3.2.1.48
   H2O + Sucrose → D-Fructose + D-Glucose  (cytosol)
   Genes: WP_013797907.1

67. L(+)-tartrate dehydratase, EC 4.2.1.32
   L-tartrate → H2O + Oxaloacetate  (cytosol)
   Genes: WP_013797191.1 and WP_013797192.1

68. Taurine dioxygenase, EC 1.14.11.17
   2-Oxoglutarate + O2 + Taurine → Aminoacetaldehyde + CO2 + H+ + Sulfite + Succinate  (cytosol)
   Genes: WP_013796807.1

69. Trehalose-phosphatase, EC 3.1.3.12
   H2O + Alpha,alpha'-Trehalose 6-phosphate → Phosphate + Trehalose  (cytosol)
   Genes: WP_013796181.1

70. UDP-N-acetyl-D-galactosamine pyrophosphohydrolase (periplasm), EC 3.6.1.45
   H2O + UDP-N-acetyl-D-galactosamine → N-Acetyl-D-galactosamine 1-phosphate + 2 H+ + UMP  (periplasm)
   Genes: WP_013797919.1

71. UDP-N-acetyl-D-glucosamine pyrophosphohydrolase (periplasm), EC 3.6.1.45
   H2O + UDP-N-acetyl-D-glucosamine → N-Acetyl-D-glucosamine 1-phosphate + 2 H+ + UMP  (periplasm)
   Genes: WP_013797919.1

72. UDPglucose 4-epimerase, EC 5.1.3.2
   UDPglucose ⇌ UDPgalactose  (cytosol)
   Genes: WP_013795017.1 or WP_013795019.1 or WP_013795035.1 or WP_013796888.1 or WP_013797401.1

73. UDPgalactose pyrophosphohydrolase, EC 3.6.1.45
   H2O + UDPgalactose → Alpha-D-Galactose 1-phosphate + 2 H+ + UMP  (periplasm)
   Genes: WP_013797919.1

74. UDPglucose pyrophosphohydrolase, EC 3.6.1.9
   H2O + UDPglucose → D-Glucose 1-phosphate + 2 H+ + UMP  (periplasm)
   Genes: WP_013797919.1

75. UDP-D-glucuronate pyrophosphohydrolase (periplasm)
   H2O + UDP-D-glucuronate → D-Glucuronate 1-phosphate + 2 H+ + UMP  (periplasm)
   Genes: WP_013797919.1

76. Uridine hydrolase, EC 3.2.2.3
   H2O + Uridine → D-Ribose + Uracil  (cytosol)
   Genes: WP_013796756.1

77. Xylose isomerase, EC 5.3.1.5
   D-Xylose ⇌ D-Xylulose  (cytosol)
   Genes: WP_013796532.1

78. Xylulokinase, EC 2.7.1.17
   ATP + D-Xylulose → ADP + H+ + D-Xylulose 5-phosphate  (cytosol)
   Genes: WP_013796534.1

79. Gamma-glutamyl-gamma aminobutyric acid dehydrogenase, EC 1.2.1.-
   Gamma-glutamyl-gamma-butyraldehyde + H2O + NADP+ ⇌ Gamma-glutamyl-gamma aminobutyric acid + 2 H+ + NADPH  (cytosol)
   Genes: WP_013796003.1 or WP_013797026.1

80. Gamma-glutamyl-gamma-aminobutyric acid hydrolase, EC 3.5.1.94
   Gamma-glutamyl-gamma aminobutyric acid + H2O → 4-Aminobutanoate + L-Glutamate  (cytosol)

81. Gamma glutamyl putrescine synthase, EC 6.3.1.11
   ATP + L-Glutamate + Putrescine → ADP + Gamma-glutamyl-putrescine + H+ + Phosphate  (cytosol)

82. Gamma glutamyl putrescine oxidase
   Gamma-glutamyl-putrescine + H2O + O2 → Gamma-glutamyl-gamma-butyraldehyde + Hydrogen peroxide + Ammonium  (cytosol)
   Genes: WP_013796005.1